# Predicted complex FIZ1-TNFRSF13B
Organism: Homo sapiens
Complex Portal accession: CPX-20821

Components:
- TNFRSF13B (Tumor necrosis factor receptor superfamily member 13B, UniProt O14836)
- FIZ1 (Flt3-interacting zinc finger protein 1, UniProt Q96SL8)

hu.MAP: huMAP3_05003.1
Evidence: machine learning method evidence used in automatic assertion (ECO:0008004)